Limonene and pinene degradation - Roseobacter denitrificans
KEGG pathway rde00903
Organism: Roseobacter denitrificans (Prokaryotes > Bacteria > Alphaproteobacteria > Roseobacter)
Genes are placed on KEGG's reference pathway by orthology. The organism may not use every step.
Class: Metabolism > Metabolism of terpenoids and polyketides

Reactions:
- Perillyl aldehyde => Perillic acid. Perillyl aldehyde + H2O + NAD+ <=> Perillic acid + NADH + H+ (R06366, EC 1.2.1.3). Catalysed by aldehyde dehydrogenase (NAD+): ald (RD1_0633), ald (RD1_0660).
- (R)-Limonene => Limonene-1,2-epoxide. (R)-Limonene + NADH + Oxygen + H+ <=> Limonene-1,2-epoxide + NAD+ + H2O (R06398, EC 1.14.13.107). Catalysed by limonene 1,2-monooxygenase: RD1_3871.
- (S)-Limonene => (4S)-Limonene-1,2-epoxide. (S)-Limonene + NADH + H+ + Oxygen <=> (4S)-Limonene-1,2-epoxide + NAD+ + H2O (R09385, EC 1.14.13.107). Catalysed by limonene 1,2-monooxygenase: RD1_3871.
- (S)-Limonene => (4S)-Limonene-1,2-epoxide. (S)-Limonene + NADPH + Oxygen + H+ <=> (4S)-Limonene-1,2-epoxide + NADP+ + H2O (R09389, EC 1.14.13.107). Catalysed by limonene 1,2-monooxygenase: RD1_3871.
- (R)-Limonene => Limonene-1,2-epoxide. (R)-Limonene + NADPH + Oxygen + H+ <=> Limonene-1,2-epoxide + NADP+ + H2O (R09393, EC 1.14.13.107). Catalysed by limonene 1,2-monooxygenase: RD1_3871.

Compounds on the reference map, across all species:
(S)-Limonene; (-)-trans-Carveol; (-)-Carvone; (-)-Perillyl alcohol; Perillyl aldehyde; (R)-Limonene; Limonene-1,2-epoxide; Limonene-1,2-diol; (+)-(S)-Carvone; (4R,6R)-cis-Carveol; (1R,2R,4R)-Dihydrocarveol; (1R,2S,4R)-Neo-dihydrocarveol; (1R,4R)-Dihydrocarvone; (1S,2S,4R)-Iso-dihydrocarveol; (1S,2R,4R)-Neoiso-dihydrocarveol; (1S,4R)-Iso-dihydrocarvone; (4R,7R)-4-Isopropenyl-7-methyl-2-oxo-oxepanone; (3S,6R)-6-Isopropenyl-3-methyl-2-oxo-oxepanone; (3R)-6-Hydroxy-3-isopropenyl-heptanoate; (3R)-3-Isopropenyl-6-oxoheptanoate; (5R)-6-Hydroxy-5-isopropenyl-2-methylhexanoate; (3R)-3-Isopropenyl-6-oxoheptanoyl-CoA; (4S,6S)-cis-Carveol; (+)-trans-Carveol; (1R,2S,4S)-Neoiso-dihydrocarveol; (1R,2R,4S)-Iso-dihydrocarveol; (1R,4S)-Iso-dihydrocarvone; (1S,2S,4S)-Dihydrocarveol; (4S,7R)-4-Isopropenyl-7-methyl-2-oxo-oxepanone; (1S,4S)-Dihydrocarvone; (1S,2R,4S)-Neo-dihydrocarveol; (3S)-6-Hydroxy-3-isopropenyl-heptanoate; (3S,6S)-6-Isopropenyl-3-methyl-2-oxo-oxepanone; (3S)-3-Isopropenyl-6-oxoheptanoate; (5S)-6-Hydroxy-5-isopropenyl-2-methylhexanoate; (3S)-3-Isopropenyl-6-oxoheptanoyl-CoA; Perillic acid; Perillyl-CoA; 2-Hydroxy-4-isopropenylcyclohexane-1-carboxyl-CoA; 4-Isopropenyl-2-oxy-cyclohexanecarboxyl-CoA; 3-Isopropenylpimelyl-CoA; (1S,4R)-1-Hydroxy-2-oxolimonene; (4R)-7-Hydroxy-4-isopropenyl-7-methyl-2-oxo-oxepanone; (4S)-Limonene-1,2-epoxide; (1R,2R,4S)-Limonene-1,2-diol; (1R,4S)-1-Hydroxy-2-oxolimonene; (4S)-7-Hydroxy-4-isopropenyl-7-methyl-2-oxo-oxepanone
